Organism: Danio rerio

Receptors in cell-cell communication lists:
adgrb3: listed by ConnectomeDB2025; inferred from the human pair; PMID 21262840, 33337553

Ligand: c1ql3a